Rhodobacter sphaeroides 2.4.1: enzymatic reactions outside pathways, EC 2.5

Source: GCF_000012905Cyc

Reactions:
- prenyl diphosphate + an adenosine37 in tRNA => N6-(3-methylbut-2-en-1-yl)-adenosine37 in tRNA + diphosphate (EC 2.5.1.75; RXN0-6274)
   enzyme: putative tRNA delta(2)-isopentenylpyrophosphate transferase, encoded by miaA (RSP_2704)
- protoheme + (2E,6E)-farnesyl diphosphate + H2O => ferroheme o + diphosphate (EC 2.5.1.141; HEMEOSYN-RXN)
   enzyme: protoheme IX farnesyltransferase, encoded by cox10 (RSP_1827)
- O-acetyl-L-serine + hydrogen selenide <=> L-selenocysteine + acetate + H+ (EC 2.5.1.47; RXN-12726)
   enzyme: O-acetylserine (Thiol)-lyase, cysteine synthase, encoded by cysK (RSP_2147)
   enzyme: Cysteine synthase, encoded by cysK1 (RSP_1109)
- 2 geranylgeranyl diphosphate => 15-cis-phytoene + 2 diphosphate (EC 2.5.1.32; RXN-13323)
   enzyme: phytoene synthase, encoded by crtB (RSP_0270)
   enzyme: putative Phytoene/squalene synthetase, encoded by RSP_2725
- all-trans-decaprenyl diphosphate + 4-hydroxybenzoate => 3-decaprenyl-4-hydroxybenzoate + diphosphate (EC 2.5.1.39; RXN-9230)
   enzyme: 4-hydroxybenzoate octaprenyltransferase, encoded by RSP_1008
- O-succinyl-L-homoserine + methanethiol <=> L-methionine + succinate + H+ (EC 2.5.1.48; RXN-18602)
   enzyme: putative cystathionine gamma-synthase beta-lyase, encoded by RSP_2917
- O-succinyl-L-homoserine + hydrogen sulfide <=> H+ + L-homocysteine + succinate (EC 2.5.1.48; RXN-9384)
   enzyme: putative cystathionine gamma-synthase beta-lyase, encoded by RSP_2917
   enzyme: O-succinylhomoserine sulfhydrylase, encoded by metZ (RSP_1851)
- O-acetyl-L-homoserine + methanethiol <=> L-methionine + acetate + H+ (EC 2.5.1.49; O-ACETYLHOMOSERINE-THIOL-LYASE-RXN)
   enzyme: O-acetylhomoserine sulfhydrylase, encoded by RSP_4161, RSP_2431
- chlorophyllide a + phytyl diphosphate + H+ <=> chlorophyll a + diphosphate (EC 2.5.1.62; RXN1F-66)
   enzyme: chlorophyll synthase, encoded by bchG (RSP_0279)
- all-trans-heptaprenyl diphosphate + 4-hydroxybenzoate => 3-heptaprenyl-4-hydroxybenzoate + diphosphate (EC 2.5.1.39; RXN-9222)
   enzyme: 4-hydroxybenzoate octaprenyltransferase, encoded by RSP_1008
- chlorophyllide b + geranylgeranyl diphosphate + 2 H+ <=> geranylgeranyl chlorophyll b + diphosphate (EC 2.5.1.62; RXN-7673)
   enzyme: chlorophyll synthase, encoded by bchG (RSP_0279)
- 2 (2E,6E)-farnesyl diphosphate + NAD(P)H + H+ <=> squalene + 2 diphosphate + NAD(P)+ (EC 2.5.1.21; RXN-13162)
   enzyme: putative Phytoene/squalene synthetase, encoded by RSP_2725
- chlorophyllide b + phytyl diphosphate + 2 H+ <=> chlorophyll b + diphosphate (EC 2.5.1.62; RXN-7674)
   enzyme: chlorophyll synthase, encoded by bchG (RSP_0279)
- all-trans-hexaprenyl diphosphate + 4-hydroxybenzoate => 3-hexaprenyl-4-hydroxybenzoate + diphosphate (EC 2.5.1.39; RXN-9003)
   enzyme: 4-hydroxybenzoate octaprenyltransferase, encoded by RSP_1008
- a polyisoprenyl diphosphate + 4-hydroxybenzoate => a 4-hydroxy-3-polyprenylbenzoate + diphosphate (EC 2.5.1.39; RXN-11368)
   enzyme: 4-hydroxybenzoate octaprenyltransferase, encoded by RSP_1008
- L-cysteine + O-phospho-L-homoserine => L-cystathionine + phosphate (EC 2.5.1.48; CYSPH-RXN)
   enzyme: putative cystathionine gamma-synthase beta-lyase, encoded by RSP_2917
- all-trans-nonaprenyl diphosphate + 4-hydroxybenzoate => 3-nonaprenyl-4-hydroxybenzoate + diphosphate (EC 2.5.1.39; 2.5.1.39-RXN)
   enzyme: 4-hydroxybenzoate octaprenyltransferase, encoded by RSP_1008
